UMP biosynthesis via de novo pathway in Oncorhynchus mykiss

Class: Pyrimidine metabolism. Proteins placed by automatic annotation (unreviewed entries).

Sub-pathway: (S)-dihydroorotate from bicarbonate
Step 2 of 3: aspartate carbamoyltransferase (EC 2.1.3.2); carbamoyl-phosphate synthase (glutamine-hydrolyzing) (EC 6.3.5.5); dihydroorotase (EC 3.5.2.3); carbamoyl-phosphate synthase (ammonia) (EC 6.3.4.16); glutaminase (EC 3.5.1.2). Genes: cpsaseii (A0A060WKK5), ENSOMYG00000027672.2 (A0A8C7S395)
  carbamoyl phosphate + L-aspartate = N-carbamoyl-L-aspartate + phosphate + H(+) [RHEA:20013]
  hydrogencarbonate + L-glutamine + 2 ATP + H2O = carbamoyl phosphate + L-glutamate + 2 ADP + phosphate + 2 H(+) [RHEA:18633]
  (S)-dihydroorotate + H2O = N-carbamoyl-L-aspartate + H(+) [RHEA:24296]
  hydrogencarbonate + NH4(+) + 2 ATP = carbamoyl phosphate + 2 ADP + phosphate + 2 H(+) [RHEA:18029]
  L-glutamine + H2O = L-glutamate + NH4(+) [RHEA:15889]

Sub-pathway: orotate from (S)-dihydroorotate (quinone route)
Step 1 of 1: dihydroorotate dehydrogenase (quinone) (EC 1.3.5.2). Genes: ENSOMYG00000029214.2 (A0A8C7S9J0), ENSOMYG00000042076.2 (A0A8C7U7L1)
  (S)-dihydroorotate + a quinone = orotate + a quinol [RHEA:30187]

Sub-pathway: UMP from orotate
Step 2 of 2: orotidine-5'-phosphate decarboxylase (EC 4.1.1.23); orotate phosphoribosyltransferase (EC 2.4.2.10). Genes: ENSOMYG00000039546.2 (A0A8C7TNF6), LOC110501533 (A0A8C7V1U3)
  orotidine 5'-phosphate + H(+) = UMP + CO2 [RHEA:11596]
  orotidine 5'-phosphate + diphosphate = orotate + 5-phospho-alpha-D-ribose 1-diphosphate [RHEA:10380]
